IgSF CAM signaling - Vulpes vulpes (red fox)
KEGG pathway vvp04517
Organism: Vulpes vulpes (red fox) (Eukaryotes > Animals > Mammals > Carnivora)
The steps and any description are KEGG's general ones. This genome's genes are matched to them by orthology.

[Interactions and regulation (reference wiring, genes placed by orthology)]
* Key: -> activation, -| inhibition, => induced expression, =| repressed expression, --- binding, -+- dissociation, ..> indirect effect, -/- lost interaction, ... state change.
* NRCAM --- NRCAM
* NRCAM -> the complex of NRP2 + PLXNA2 group (PLXNA2, PLXNA3, PLXNA1, PLXNA4); ANK2/ANK3; EZR; KCNQ2/KCNQ3
* ANK2/ANK3 --- SPTBN1 group (SPTBN1, SPTBN5, SPTBN4, SPTAN1, SPTBN2)
* EZR --- ACTG1/ACTB
* F11R --- F11R
* F11R -> AFDN; RAPGEF6/RAPGEF2; the complex of PARD3 + PARD6G/PARD6A/PARD6B + PRKCI; TJP1/TJP2
* RAPGEF6/RAPGEF2 -> RAP1A/RAP1B
* AFDN -> RAP1A/RAP1B
* NFASC --- NRCAM
* CNTN1/CNTN2 --- NRCAM
* GLDN --- NRCAM
* NTN1 --- DCC
* DCC -> PTK2; NCK1; PAK1; PLCG1/PLCG2/112911890 [PLCG2]
* PTK2 -> FYN/SRC
* FYN/SRC -> RHOA
* PLCG1/PLCG2/112911890 [PLCG2] -> D-myo-Inositol 1,4,5-trisphosphate
* PAK1 -> CDC42; RAC1
* NCK1 -> CDC42; RAC1
* NTN1 --- the complex of UNC5D group (UNC5D, UNC5A, UNC5B, UNC5C) + DCC
* the complex of UNC5D group + DCC -> PTPN11/112926139 [PTPN11]
* SRC -> the complex of UNC5D group + DCC (phosphorylation)
* PTK2 -> the complex of UNC5D group + DCC (phosphorylation)
* ITGA5/ITGB3 --- F11R
* ITGAL/ITGB2 --- F11R
* JAM2/JAM3 --- JAM2
* JAM2 -> the complex of PARD3 + PARD6G/PARD6A/PARD6B + PRKCI; TJP1/TJP2
* ITGA4/ITGB1 --- JAM2
* JAM2/JAM3 --- JAM3
* JAM3 -> the complex of PARD3 + PARD6G/PARD6A/PARD6B + PRKCI; TJP1/TJP2
* CXADR --- JAM3
* ITGAM/ITGB2 --- JAM3
* L1CAM --- L1CAM
* L1CAM -> KDR; FGFR1; the complex of NRP1 + PLXNA2 group; ANK2/ANK3; EZR; MAP2
* MAP2 --- TUBAL3 group (TUBAL3, TUBA8, TUBA1C, TUBB2B, TUBB2A, TUBB4B, TUBB4A, TUBB, TUBB3, TUBB6, TUBB1, 112907504 [TUBA], 112907570 [TUBA], 112911068 [TUBA], 112916319 [TUBA], 112921105 [TUBA], 112922521 [TUBA], 112922524 [TUBA], 112934546 [TUBA])
* CNTN1/CNTN2 --- L1CAM
* GLDN --- NFASC
* NFASC -> ANK2/ANK3; EZR; SCN8A
* SLIT1/SLIT2 --- ROBO1/ROBO2
* ROBO1/ROBO2 -> SRGAP2/SRGAP1/SRGAP3; ABL1
* ROBO1/ROBO2 -| AKT3/AKT2/AKT1
* ABL1 -| CTNNB1 (phosphorylation)
* CTNNB1 --- CDH2
* SRGAP2/SRGAP1/SRGAP3 -| CDC42; RHOA
* AKT3/AKT2/AKT1 -| GSK3B (phosphorylation)
* GSK3B -| CTNNB1 (phosphorylation)
* ROBO3 -> ROBO1/ROBO2
* ITGAX/ITGB2 --- JAM3
* ITGA5/ITGB3 --- JAM3
* IGSF5 --- IGSF5
* IGSF5 -> MAGI1
* JAML/JAM3 --- CXADR
* CXADR -> TJP1; MPDZ; MAGI1; RAPGEF6
* MAGI1 -> RAP1A/RAP1B
* RAPGEF6 -> RAP1A/RAP1B
* CXADR --- CXADR
* NRCAM --- NFASC
* the complex of CNTNAP1 + CNTN1 --- NFASC
* SLIT2 --- ROBO2
* ROBO2 -| NCK1
* ROBO2 -> SRGAP2/SRGAP1/SRGAP3
* SRGAP2/SRGAP1/SRGAP3 -| the complex of MYH11 group (MYH11, MYH10, MYH9, MYH14) + MYL9 group (MYL9, MYL6, MYL6B, 112925264 [MYL12], 112925265 [MYL12])
* NCK1 -> the complex of WASL/112919410 [WASL]/112921713 [WASL] + PAK4 group (PAK4, PAK6, PAK1, PAK2, PAK3, PAK5)
* the complex of WASL/112919410 [WASL]/112921713 [WASL] + PAK4 group -> ACTG1/ACTB
* NPHS1 -> NCK1
* ESAM --- ESAM
* ESAM -> MAGI1
* CLMP --- CLMP
* CLMP -> TJP1
* JAML --- JAML
* CXADR --- JAML
* CNTN1 --- CNTN1
* CNTN1 -> EPB41L3/EPB41L1/EPB41L2; FYN
* EPB41L3/EPB41L1/EPB41L2 --- SPTAN1/SPTBN2
* NFASC --- CNTN1
* L1CAM --- CNTN1
* NRCAM --- CNTN1
* PTPRZ1 --- CNTN1
* CNTN2 --- CNTN2
* CNTN2 -> EPB41L3/EPB41L1/EPB41L2; KCNA1 group (KCNA1, KCNA2, KCNA4, KCNA6); LYN
* CNTNAP1 -> CNTN1
* SLIT2 --- the complex of ROBO1 + ROBO4
* the complex of ROBO1 + ROBO4 -> UNC5D group; CDC42; PXN; GIT1
* UNC5D group -| KDR
* GIT1 -| ARF6
* ARF6 -> RAC1
* PXN -| ARF6
* CDC42 -> BAIAP2
* BAIAP2 -> ACTG1/ACTB (indirect effect)
* ITGA4/ITGB1 --- JAML
* PTPRD/PTPRF/PTPRS --- PTPRD/PTPRF/PTPRS
* PTPRD/PTPRF/PTPRS -> PPFIA2 group (PPFIA2, PPFIA1, PPFIA3, PPFIA4); the complex of CASKIN1/CASKIN2 + CASK; TRIO
* PPFIA2 group -> ERC1; RIMS1; GIT1; GRIP1/GRIP2
* TRIO -> RHOA; RAC1
* LRFN5 --- PTPRD/PTPRF/PTPRS
* LRRC4B --- PTPRD/PTPRF/PTPRS
* LRRC4C --- PTPRF
* NCAM2/NCAM1 --- CNTN2
* L1CAM --- CNTN2
* NRCAM --- CNTN2
* APP --- CNTN2
* PTPRZ1 --- CNTN2
* CNTNAP2 -> CNTN2
* NPHS1 --- NPHS1; KIRREL1/KIRREL3/KIRREL2
* KIRREL1/KIRREL3/KIRREL2 -> CD2AP; TJP1; NCK1/NCK2; the complex of PARD3 + PARD6G/PARD6A/PARD6B + PRKCI; CASK
* NCK1/NCK2 -> WASL/112919410 [WASL]/112921713 [WASL] (indirect effect)
* WASL/112919410 [WASL]/112921713 [WASL] -> ARPC5 group (ARPC5, ARPC5L, ARPC4, ARPC3, ARPC1A, ARPC1B, ACTR3B, ACTR3, ACTR2, ARPC2) (indirect effect)
* ARPC5 group -> ACTG1/ACTB
* TJP1 -> MAGI1/MAGI2 (indirect effect)
* MAGI1/MAGI2 -> ACTG1/ACTB
* CD2AP -> NPHS2 (indirect effect)
* NPHS2 -> TRPC6; ACTG1/ACTB
* NPHS1 -> CD2AP; TJP1; NCK1/NCK2; the complex of PARD3 + PARD6G/PARD6A/PARD6B + PRKCI
* KIRREL1/KIRREL3/KIRREL2 --- NPHS1; KIRREL1/KIRREL3/KIRREL2
* NTRK3 --- PTPRS
* PTPRS -> CTNNB1 (dephosphorylation)
* CTNNB1 --- CDH1/112924654 [CDH1]
* SLITRK1 group (SLITRK1, SLITRK5, SLITRK6, SLITRK2) --- PTPRS
* IL1RAPL1/IL1RAPL2 --- PTPRD
* PTPRD -> MTSS1/MTSS2
* IL1RAP --- PTPRD
* NLGN3 group (NLGN3, NLGN2, NLGN1, NLGN4X) --- PTPRD
* MPZ --- MPZ
* MPZ -> 112931943 [PMP2]; PMP22; MBP
* FGA/FGB/FGG --- ICAM1
* ICAM1 -> PRKCA/PRKCB/PRKCG (indirect effect) via Calcium cation
* ICAM1 -> RHOA/RAC1 (indirect effect)
* ICAM1 -> MSN/RDX/EZR; ACTN1/ACTN4
* RHOA/RAC1 -> PTK2; BCAR1; PXN; MYLK4 group (MYLK4, MYLK2, MYLK, MYLK3) (indirect effect)
* RHOA/RAC1 -> MSN/RDX/EZR; ACTN1/ACTN4
* ACTN1/ACTN4 --- ACTG1/ACTB
* MSN/RDX/EZR --- ACTG1/ACTB
* PRKCA/PRKCB/PRKCG -> MAPK14 group (MAPK14, MAPK13, MAPK12, MAPK11); MAPK9/MAPK8/MAPK10; MAPK1/MAPK3 (indirect effect)
* ITGAM/ITGB2 --- ICAM1; ICAM2
* ICAM2 -> MSN/RDX/EZR; ACTN1/ACTN4
* ITGAL/ITGB2 --- ICAM1; ICAM2; ICAM3
* ICAM3 -> MSN/RDX/EZR; ACTN1/ACTN4
* SLITRK1/SLITRK3/SLITRK2 --- PTPRD
* NECTIN3/NECTIN1/NECTIN4 --- NECTIN1
* NECTIN1 -> AFDN
* AFDN -> LMO7; SSX2IP; ACTN1/ACTN4; SORBS1; VCL; CDC42
* SSX2IP -> ACTG1/ACTB
* LMO7 -> ACTG1/ACTB
* ACTN1/ACTN4 -> ACTG1/ACTB
* CDC42 -> IQGAP1 (indirect effect)
* RAP1A/RAP1B -> IQGAP1 (indirect effect)
* SORBS1 -> ACTG1/ACTB
* VCL -> ACTG1/ACTB
* CD96 --- NECTIN1
* NECTIN3/NECTIN2 --- NECTIN2
* NECTIN2 -> AFDN
* TIGIT --- NECTIN2
* GD1b/D-Galactosyl-N-acetyl-D-galactosaminyl-(N-acetylneuraminyl)-D-galactosyl-D-glucosylceramide/N-Acetylneuraminyl-D-galactosyl-N-acetyl-D-galactosaminyl-(N-acetylneuraminyl)-D-galactosyl-D-glucosylceramide --- MAG
* MAG -> TUBAL3 group; DYNLL2/DYNLL1
* 112909736 [CLEC4L_M] --- ICAM2; ICAM3
* SLAMF1 --- SLAMF1
* SLAMF1 -> SH2D1A; SH2D1B; PTPN6/PTPN11/112926139 [PTPN11]; INPP5D; CSK
* SH2D1A -> FYN/LCK
* FYN/LCK -> PRKCQ; INPP5D (phosphorylation)
* INPP5D -> DOK1/DOK2 (indirect effect)
* DOK1/DOK2 -> RASA1 (indirect effect)
* SH2D1B -> FYN
* FYN -> PLCG1/PLCG2/112911890 [PLCG2] (phosphorylation)
* PLCG1/PLCG2/112911890 [PLCG2] -> Calcium cation (indirect effect)
* PLCG1/PLCG2/112911890 [PLCG2] -> MAPK1/MAPK3 (indirect effect)
* CD244 --- CD48
* CD48 -> SH2D1A; SH2D1B; PTPN6/PTPN11/112926139 [PTPN11]; INPP5D; CSK
* CD226 --- NECTIN2
* NECTIN3 group (NECTIN3, PVR, NECTIN1, NECTIN2, NECTIN4) --- NECTIN3
* NECTIN3 -> AFDN
* TIGIT --- NECTIN3
* NECTIN1/NECTIN4 --- NECTIN4
* NECTIN4 -> AFDN
* CADM4 group (CADM4, CADM1, CADM2, CADM3, NECTIN1) --- CADM3
* CADM3 -> CASK; MPP3/PALS2; EPB41L3/EPB41L1/EPB41L2
* MPP3/PALS2 -> ACTG1/ACTB (indirect effect)
* CASK -> ACTG1/ACTB (indirect effect)
* EPB41L3/EPB41L1/EPB41L2 -> ACTG1/ACTB (indirect effect)
* CADM1 group (CADM1, CADM2, NECTIN3, CADM3) --- CADM1
* CADM1 -> CASK; MPP3/PALS2; EPB41L3/EPB41L1/EPB41L2
* CD2 --- CD48
* LY9 --- LY9
* LY9 -> SH2D1A; SH2D1B; PTPN6/PTPN11/112926139 [PTPN11]; INPP5D; CSK
* CD48 --- CD244
* CD244 -> SH2D1A; SH2D1B; PTPN6/PTPN11/112926139 [PTPN11]; INPP5D; CSK
* CD84 --- CD84
* CD84 -> SH2D1A; SH2D1B; PTPN6/PTPN11/112926139 [PTPN11]; INPP5D; CSK
* SLAMF6 --- SLAMF6
* SLAMF6 -> SH2D1A; SH2D1B; PTPN6/PTPN11/112926139 [PTPN11]; INPP5D; CSK
* SLAMF7 --- SLAMF7
* SLAMF7 -> SH2D1A; SH2D1B; PTPN6/PTPN11/112926139 [PTPN11]; INPP5D; CSK
* CRTAM --- CADM1
* PVR/NECTIN2 --- CD226
* CD226 -> the complex of ITGAL/ITGB2 + FYN; GRB2
* GRB2 -> LCP2
* GRB2 -> PIK3R2 group (PIK3R2, PIK3R3, PIK3R1, PIK3CD, PIK3CA, PIK3CB) (indirect effect)
* PIK3R2 group -> AKT3/AKT2/AKT1 (indirect effect)
* AKT3/AKT2/AKT1 -| FOXO1 (phosphorylation)
* LCP2 -> VAV2/VAV1/VAV3 (indirect effect)
* VAV2/VAV1/VAV3 -> PLCG1/PLCG2/112911890 [PLCG2] (indirect effect)
* CD80 --- CD28
* CD28 -> PIK3R2 group; GRB2
* PIK3R2 group -> PDPK1 (indirect effect)
* PDPK1 -> AKT3/AKT2/AKT1 (indirect effect)
* CD86 --- CD28
* NECTIN3/PVR/NECTIN2 --- TIGIT
* TIGIT -> GRB2
* GRB2 -> INPP5D
* INPP5D -| MAP2K2; PIK3R2 group; TRAF6 (indirect effect)
* PVR/NECTIN1 --- CD96
* CD96 -> GRB2

[Genes]
* MYLK4 (112907401): myosin light chain kinase family member 4 [K00907; EC 2.7.11.18]
* MYLK2 (112909931): myosin light chain kinase 2, skeletal/cardiac muscle [K00907; EC 2.7.11.18]
* MYLK (112913506): myosin light chain kinase, smooth muscle isoform X1 [K00907; EC 2.7.11.18]
* MYLK3 (112914947): myosin light chain kinase 3 [K00907; EC 2.7.11.18]
* PIK3CD (112924665): phosphatidylinositol 4,5-bisphosphate 3-kinase catalytic subunit delta isoform [K00922; EC 2.7.1.153]
* PIK3CA (112926217): phosphatidylinositol 4,5-bisphosphate 3-kinase catalytic subunit alpha isoform [K00922; EC 2.7.1.153]
* PIK3CB (112934961): phosphatidylinositol 4,5-bisphosphate 3-kinase catalytic subunit beta isoform [K00922; EC 2.7.1.153]
* PLCG1 (112928123): 1-phosphatidylinositol 4,5-bisphosphate phosphodiesterase gamma-1 isoform X1 [K01116; EC 3.1.4.11]
* CTNNB1 (112921625): catenin beta-1 isoform X1 [K02105]
* PIK3R2 (112913170): phosphatidylinositol 3-kinase regulatory subunit beta [K02649]
* PIK3R3 (112914774): phosphatidylinositol 3-kinase regulatory subunit gamma isoform X1 [K02649]
* PIK3R1 (112935820): phosphatidylinositol 3-kinase regulatory subunit alpha isoform X1 [K02649]
* PRKCA (112920728): protein kinase C alpha type [K02677; EC 2.7.11.13]
* GSK3B (112913469): glycogen synthase kinase-3 beta isoform X1 [K03083; EC 2.7.11.26]
* INPP5D (112925489): phosphatidylinositol 3,4,5-trisphosphate 5-phosphatase 1 [K03084; EC 3.1.3.86]
* TRAF6 (112930471): TNF receptor-associated factor 6 [K03175; EC 2.3.2.27]
* FGA (112933460): fibrinogen alpha chain [K03903]
* FGB (112933464): fibrinogen beta chain [K03904]
* FGG (112933461): fibrinogen gamma chain isoform X1 [K03905]
* PARD3 (112921564): partitioning defective 3 homolog [K04237]
* RASA1 (112915578): Ras GTPase-activating protein 1 [K04352]
* RAP1A (112907935): ras-related protein Rap-1A [K04353]
* FGFR1 (112916136): fibroblast growth factor receptor 1 isoform X1 [K04362; EC 2.7.10.1]
* GRB2 (112920790): growth factor receptor-bound protein 2 [K04364]
* MAP2K2 (112935545): dual specificity mitogen-activated protein kinase kinase 2 [K04369; EC 2.7.12.2]
* MAPK1 (112907501): mitogen-activated protein kinase 1 [K04371; EC 2.7.11.24]
* MAPK3 (112929340): mitogen-activated protein kinase 3 [K04371; EC 2.7.11.24]
* RAC1 (112910012): ras-related C3 botulinum toxin substrate 1 [K04392]
* CDC42 (112929847): cell division control protein 42 homolog isoform X1 [K04393]
* PAK1 (112928622): serine/threonine-protein kinase PAK 1 [K04409; EC 2.7.11.1]
* PAK2 (112913537): serine/threonine-protein kinase PAK 2 [K04410; EC 2.7.11.1]
* MAPK9 (112911881): mitogen-activated protein kinase 9 isoform X1 [K04440; EC 2.7.11.24]
* MAPK8 (112913098): mitogen-activated protein kinase 8 isoform X1 [K04440; EC 2.7.11.24]
* MAPK10 (112919676): mitogen-activated protein kinase 10 isoform X1 [K04440; EC 2.7.11.24]
* MAPK14 (112913931): mitogen-activated protein kinase 14 isoform X1 [K04441; EC 2.7.11.24]
* MAPK13 (112913932): mitogen-activated protein kinase 13 isoform X1 [K04441; EC 2.7.11.24]
* MAPK12 (112935862): mitogen-activated protein kinase 12 [K04441; EC 2.7.11.24]
* MAPK11 (112935863): mitogen-activated protein kinase 11 [K04441; EC 2.7.11.24]
* AKT3 (112923528): RAC-gamma serine/threonine-protein kinase isoform X1 [K04456; EC 2.7.11.1]
* AKT2 (112928376): RAC-beta serine/threonine-protein kinase [K04456; EC 2.7.11.1]
* AKT1 (112930303): RAC-alpha serine/threonine-protein kinase isoform X1 [K04456; EC 2.7.11.1]
* RHOA (112911519): transforming protein RhoA [K04513]
* APP (112917675): amyloid beta A4 protein [K04520]
* IL1RAP (112926311): interleukin 1 receptor accessory protein [K04723]
* SCN8A (112921153): voltage-gated sodium channel type VIII alpha [K04840]
* KCNA1 (112917368): potassium voltage-gated channel Shaker-related subfamily A member 1 [K04874]
* KCNA2 (112918288): potassium voltage-gated channel Shaker-related subfamily A member 2 [K04875]
* KCNA4 (112935047): potassium voltage-gated channel subfamily A member 4 [K04877]
* KCNA6 (112917370): potassium voltage-gated channel subfamily A member 6 [K04879]
* KCNQ2 (112932272): potassium voltage-gated channel KQT-like subfamily member 2 [K04927]
* KCNQ3 (112916029): potassium voltage-gated channel KQT-like subfamily member 3 [K04928]
* TRPC6 (112925930): transient receptor potential cation channel subfamily C member 6 [K04969]
* KDR (112923722): vascular endothelial growth factor receptor 2 [K05098; EC 2.7.10.1]
* NTRK3 (112921879): NT-3 growth factor receptor isoform X1 [K05101; EC 2.7.10.1]
* IL1RAPL1 (112919030): interleukin 1 receptor accessory protein-like [K05170]
* IL1RAPL2 (112932039): interleukin 1 receptor accessory protein-like [K05170]
* CD80 (112913461): T-lymphocyte activation antigen CD80 [K05412]
* CD86 (112913488): T-lymphocyte activation antigen CD86 isoform X1 [K05413]
* BAIAP2 (112920881): BAI1-associated protein 2 [K05627]
* MAGI2 (112925358): membrane-associated guanylate kinase, WW and PDZ domain-containing protein 2 [K05629]
* MAGI1 (112909211): membrane-associated guanylate kinase, WW and PDZ domain-containing protein 1 isoform X1 [K05631]
* 112924654: cadherin-1-like [K05689]
* CDH1 (112929524): cadherin-1 [K05689]
* ACTG1 (112920888): LOW QUALITY PROTEIN: actin, cytoplasmic 2 [K05692]
* ACTB (112929326): LOW QUALITY PROTEIN: actin, cytoplasmic 1 [K05692]
* PTPRF (112914825): receptor-type tyrosine-protein phosphatase F isoform X1 [K05695; EC 3.1.3.48]
* PTPN6 (112917324): tyrosine-protein phosphatase non-receptor type 6 isoform X1 [K05697; EC 3.1.3.48]
* ACTN1 (112927202): alpha-actinin-1 [K05699]
* ACTN4 (112928413): alpha-actinin-4 isoform X1 [K05699]
* VCL (112924618): vinculin isoform X1 [K05700]
* TJP1 (112922382): tight junction protein 1 [K05701]
* AFDN (112932947): afadin isoform X1 [K05702]
* FYN (112925186): tyrosine-protein kinase Fyn [K05703; EC 2.7.10.2]
* SRC (112928171): proto-oncogene tyrosine-protein kinase Src isoform X1 [K05704; EC 2.7.10.2]
* ITGAL (112929237): integrin alpha-L isoform X1 [K05718]
* ITGB1 (112921568): integrin beta-1 [K05719]
* PTK2 (112909230): focal adhesion kinase 1 isoform X1 [K05725; EC 2.7.10.2]
* BCAR1 (112915672): breast cancer anti-estrogen resistance protein 1 isoform X1 [K05726]
* CSK (112908847): tyrosine-protein kinase CSK [K05728; EC 2.7.10.4]
* VAV2 (112906971): guanine nucleotide exchange factor VAV2 isoform X1 [K05730]
* VAV1 (112911843): proto-oncogene vav [K05730]
* VAV3 (112918233): guanine nucleotide exchange factor VAV3 isoform X1 [K05730]
* PAK3 (112932007): serine/threonine-protein kinase PAK 3 isoform X1 [K05733; EC 2.7.11.1]
* PAK4 (112928399): serine/threonine-protein kinase PAK 4 isoform X1 [K05734; EC 2.7.11.1]
* PAK6 (112919938): serine/threonine-protein kinase PAK 6 [K05735; EC 2.7.11.1]
* PAK5 (112930051): serine/threonine-protein kinase PAK 5 [K05736; EC 2.7.11.1]
* GIT1 (112933070): G protein-coupled receptor kinase interactor 1 [K05737]
* ARPC5 (112921811): actin related protein 2/3 complex, subunit 5 [K05754]
* ARPC5L (112927871): actin related protein 2/3 complex, subunit 5 [K05754]
* ARPC4 (112933737): actin related protein 2/3 complex, subunit 4 [K05755]
* ARPC3 (112935224): actin related protein 2/3 complex, subunit 3 [K05756]
* ARPC1A (112909978): actin related protein 2/3 complex, subunit 1A/1B [K05757]
* ARPC1B (112909995): actin related protein 2/3 complex, subunit 1A/1B [K05757]
* ARPC2 (112922563): actin related protein 2/3 complex, subunit 2 [K05758]
* PXN (112932869): paxillin [K05760]
* RDX (112925966): radixin isoform X1 [K05762]
* MSN (112911210): moesin [K05763]
* LYN (112929497): tyrosine-protein kinase Lyn isoform X1 [K05854; EC 2.7.10.2]
* LCK (112931744): tyrosine-protein kinase Lck [K05856; EC 2.7.10.2]
* 112911890: 1-phosphatidylinositol 4,5-bisphosphate phosphodiesterase gamma-2-like [K05859; EC 3.1.4.11]
* PLCG2 (112912331): 1-phosphatidylinositol 4,5-bisphosphate phosphodiesterase gamma-2 [K05859; EC 3.1.4.11]
* PRKCI (112926694): protein kinase C iota type [K06069; EC 2.7.11.13]
* NECTIN1 (112920316): nectin-1 [K06081]
* LMO7 (112934305): LIM domain only protein 7 isoform X1 [K06084]
* SSX2IP (112924483): afadin- and alpha-actinin-binding protein isoform X1 [K06085]
* SORBS1 (112914048): sorbin and SH3 domain-containing protein 1 isoform X1 [K06086]
* F11R (112910096): junctional adhesion molecule A [K06089]
* PARD6G (112919260): partitioning defective 6 homolog gamma [K06093]
* PARD6A (112929426): partitioning defective 6 homolog alpha isoform X1 [K06093]
* PARD6B (112931916): partitioning defective 6 homolog beta [K06093]
* MPDZ (112921987): multiple PDZ domain protein [K06095]
* TJP2 (112922121): tight junction protein 2 [K06098]
* CASK (112929988): peripheral plasma membrane protein CASK isoform X1 [K06103; EC 2.7.11.1]
* SPTAN1 (112927943): spectrin alpha, non-erythrocytic (fodrin) [K06114]
* SPTBN1 (112915402): spectrin beta, non-erythrocytic 1/4/5 [K06115]
* SPTBN5 (112919864): spectrin beta, non-erythrocytic 1/4/5 [K06115]
* SPTBN4 (112928295): spectrin beta, non-erythrocytic 1/4/5 [K06115]
* PDPK1 (112909152): 3-phosphoinositide-dependent protein kinase 1 isoform X1 [K06276; EC 2.7.11.1]
* CD2 (112916837): T-cell surface antigen CD2 [K06449]
* ITGAM (112929270): integrin alpha-M isoform X1 [K06461]
* ITGAX (112929273): integrin alpha-X [K06462]
* ITGB2 (112909536): integrin beta-2 isoform X1 [K06464]
* CD28 (112922794): T-cell-specific surface glycoprotein CD28 [K06470]
* CD48 (112910126): CD48 antigen isoform X1 [K06479]
* ITGA4 (112934860): integrin alpha-4 [K06483]
* ITGA5 (112911311): integrin alpha-5 [K06484]
* ICAM3 (112909744): intercellular adhesion molecule 3 [K06486]
* ICAM1 (112909640): intercellular adhesion molecule 1 isoform X1 [K06490]
* NCAM2 (112917669): neural cell adhesion molecule 2 isoform X1 [K06491]
* NCAM1 (112925991): neural cell adhesion molecule 1 isoform X1 [K06491]
* ITGB3 (112920636): integrin beta-3 [K06493]
* CD84 (112910082): SLAM family member 5 [K06511]
* CD96 (112913417): T-cell surface protein tactile [K06517]
* ICAM2 (112920711): intercellular adhesion molecule 2 isoform X1 [K06523]
* NECTIN2 (112931233): nectin-2 isoform X1 [K06531]
* SLAMF1 (112910136): signaling lymphocytic activation molecule [K06536]
* PVR (112931352): poliovirus receptor [K06539]
* L1CAM (112911456): neural cell adhesion molecule L1 [K06550]
* 112909736: CD209 antigen-like protein 2 isoform X1 [K06563]
* CD226 (112919322): CD226 antigen [K06567]
* LY9 (112910098): T-lymphocyte surface antigen Ly-9 [K06570]
* CD244 (112910086): natural killer cell receptor 2B4 [K06582]
* NECTIN3 (112913692): nectin-3 [K06592]
* NECTIN4 (112910059): poliovirus receptor-related 4 [K06593]
* ABL1 (112927987): tyrosine-protein kinase ABL1 isoform X1 [K06619; EC 2.7.10.2]
* NRP1 (112921567): neuropilin-1 isoform X1 [K06724]
* SLAMF7 (112910100): SLAM family member 7 [K06733]
* JAM2 (112917730): junctional adhesion molecule B [K06735]
* CDH2 (112911445): cadherin-2 [K06736]
* ROBO1 (112917649): roundabout, axon guidance receptor 1 [K06753]
* ROBO2 (112917650): roundabout homolog 2 isoform X1 [K06754]
* ROBO3 (112920288): roundabout, axon guidance receptor 3 [K06755]
* NRCAM (112908557): neuronal cell adhesion molecule [K06756]
* NFASC (112914389): neurofascin [K06757]
* CNTN1 (112921055): contactin 1 [K06759]
* CNTN2 (112914388): contactin 2 [K06760]
* DCC (112919273): deleted in colorectal carcinoma [K06765]
* MPZ (112910063): myelin protein zero [K06770]
* MAG (112928490): myelin associated glycoprotein [K06771]
* PTPRD (112921983): receptor-type tyrosine-protein phosphatase delta isoform X1 [K06777; EC 3.1.3.48]
* PTPRS (112935641): LOW QUALITY PROTEIN: receptor-type tyrosine-protein phosphatase S [K06778; EC 3.1.3.48]
* CADM3 (112910128): cell adhesion molecule 3 [K06780]
* CADM1 (112920375): cell adhesion molecule 1 [K06781]
* CADM2 (112910188): cell adhesion molecule 2 [K06782]
* CADM4 (112931340): cell adhesion molecule 4 [K06783]
* ROBO4 (112920284): roundabout, axon guidance receptor 4 [K06784]
* JAM3 (112920242): junctional adhesion molecule 3 [K06785]
* IGSF5 (112908024): junctional adhesion molecule 4 [K06786]
* ESAM (112920290): endothelial cell adhesion molecule [K06787]
* CXADR (112917660): coxsackievirus and adenovirus receptor [K06788]
* CLMP (112920153): adipocyte-specific adhesion molecule [K06789]
* NRP2 (112922845): neuropilin 2 [K06819]
* PLXNA2 (112907141): plexin A [K06820]
* PLXNA3 (112911459): plexin A [K06820]
* PLXNA1 (112914487): plexin A [K06820]
* PLXNA4 (112928943): plexin A [K06820]
* SLIT1 (112907665): slit 1 [K06838]
* SLIT2 (112918621): slit 2 [K06839]
* NTN1 (112924998): netrin 1 [K06843]
* FOXO1 (112918703): forkhead box protein O1 [K07201]
* 112926139: tyrosine-protein phosphatase non-receptor type 11-like [K07293; EC 3.1.3.48]
* PTPN11 (112935165): tyrosine-protein phosphatase non-receptor type 11 isoform X1 [K07293; EC 3.1.3.48]
* LCP2 (112926290): lymphocyte cytosolic protein 2 [K07361]
* NCK1 (112932505): NCK adaptor protein 1 [K07365]
* TUBAL3 (112907429): tubulin alpha chain-like 3 [K07374]
* 112907504: tubulin alpha-3 chain-like [K07374]
* 112907570: tubulin alpha-3 chain [K07374]
* 112911068: tubulin alpha chain [K07374]
* 112916319: LOW QUALITY PROTEIN: spliceosome-associated protein 49-like [K07374]
* TUBA8 (112917444): tubulin alpha-8 chain [K07374]
* 112921105: tubulin alpha-1C chain-like isoform X1 [K07374]
* TUBA1C (112921106): tubulin alpha-1C chain [K07374]
* 112922521: tubulin alpha-1B chain [K07374]
* 112922524: tubulin alpha-4A chain [K07374]
* 112934546: tubulin alpha-8 chain [K07374]
* TUBB2B (112907400): tubulin beta-2A chain-like [K07375]
* TUBB2A (112907410): tubulin beta chain-like [K07375]
* TUBB4B (112911411): tubulin beta-4B chain isoform X1 [K07375]
* TUBB4A (112911823): LOW QUALITY PROTEIN: tubulin beta-4A chain [K07375]
* TUBB (112913571): tubulin beta chain [K07375]
* TUBB3 (112924650): tubulin beta-3 chain [K07375]
* TUBB6 (112925302): tubulin beta-6 chain [K07375]
* TUBB1 (112932261): tubulin beta-1 chain [K07375]
* NLGN3 (112907592): neuroligin [K07378]
* NLGN2 (112924992): neuroligin [K07378]
* NLGN1 (112926680): neuroligin [K07378]
* NLGN4X (112932393): neuroligin [K07378]
* CNTNAP1 (112910739): contactin associated protein 1 [K07379]
* CNTNAP2 (112934851): contactin associated protein-like 2 [K07380]
* UNC5D (112916308): netrin receptor unc-5 [K07521]
* UNC5A (112925750): netrin receptor unc-5 [K07521]
* UNC5B (112927734): netrin receptor unc-5 [K07521]
* UNC5C (112932653): netrin receptor unc-5 [K07521]
* LRRC4C (112914448): netrin-G1 ligand [K07523]
* SRGAP2 (112914366): SLIT-ROBO Rho GTPase activating protein [K07526]
* SRGAP1 (112922309): SLIT-ROBO Rho GTPase activating protein [K07526]
* SRGAP3 (112933684): SLIT-ROBO Rho GTPase activating protein [K07526]
* RAP1B (112922290): ras-related protein Rap-1b [K07836]
* ARF6 (112921455): ADP-ribosylation factor 6 [K07941]
* SH2D1B (112914302): SH2 domain-containing protein 1B [K07989]
* SH2D1A (112934462): SH2 domain-containing protein 1A [K07990]
* EZR (112935109): ezrin isoform X1 [K08007]
* RAPGEF2 (112926924): rap guanine nucleotide exchange factor 2 isoform X1 [K08018]
* RAPGEF6 (112917094): rap guanine nucleotide exchange factor 6 isoform X1 [K08020]
* PTPRZ1 (112910611): receptor-type tyrosine-protein phosphatase zeta [K08114; EC 3.1.3.48]
* TRIO (112909309): triple functional domain protein [K08810; EC 2.7.11.1]
* ANK2 (112931022): ankyrin-2 [K09255]
* ANK3 (112931058): ankyrin-3 [K09259]
* MYH11 (112923351): myosin-11 isoform X1 [K10352]
* MYH10 (112924883): myosin-10 isoform X1 [K10352]
* MYH9 (112929085): myosin-9 isoform X1 [K10352]
* MYH14 (112931466): myosin-14 isoform X1 [K10352]
* DYNLL2 (112917916): dynein light chain 2, cytoplasmic [K10418]
* DYNLL1 (112932886): dynein light chain 1, cytoplasmic [K10418]
* MAP2 (112922600): microtubule-associated protein 2 [K10430]
* MYL6 (112922390): myosin light polypeptide 6 isoform X1 [K12751]
* MYL6B (112922391): myosin light chain 6B [K12751]
* MYL9 (112928190): myosin regulatory light polypeptide 9 [K12755]
* 112925264: myosin regulatory light polypeptide 9-like [K12757]
* 112925265: myosin regulatory light chain 12B [K12757]
* CD2AP (112914178): CD2-associated protein [K13738]
* DOK1 (112916705): docking protein 1 [K14752]
* RIMS1 (112914118): LOW QUALITY PROTEIN: regulating synaptic membrane exocytosis protein 1 [K15291]
* ERC1 (112917416): ELKS/RAB6-interacting/CAST family member 1 [K16072]
* TIGIT (112913446): T-cell immunoreceptor with Ig and ITIM domains [K16350]
* LRFN5 (112907830): leucine-rich repeat and fibronectin type-III domain-containing protein 5 [K16358]
* LRRC4B (112931449): netrin-G3 ligand [K16360]
* CRTAM (112920213): cytotoxic and regulatory T-cell molecule [K16361]
* GLDN (112927587): gliomedin [K16364]
* IQGAP1 (112921443): ras GTPase-activating-like protein IQGAP1 [K16848]
* SLAMF6 (112910101): SLAM family member 6 [K16852]
* ACTR2 (112934360): actin-related protein 2 isoform X1 [K17260]
* MBP (112919338): myelin basic protein isoform X1 [K17269]
* PRKCQ (112933595): protein kinase C theta type [K18052; EC 2.7.11.13]
* NPHS2 (112921722): podocin [K18268]
* ACTR3B (112916195): actin-related protein 3B isoform X1 [K18584]
* ACTR3 (112932621): actin-related protein 3 [K18584]
* PMP22 (112924912): peripheral myelin protein 22 [K19289]
* PRKCB (112908300): protein kinase C beta type isoform X1 [K19662; EC 2.7.11.13]
* PRKCG (112909321): protein kinase C gamma type isoform X1 [K19663; EC 2.7.11.13]
* NCK2 (112915128): NCK adaptor protein 2 [K19862]
* MTSS1 (112915969): metastasis suppressor protein 1 [K20128]
* MTSS2 (112929536): metastasis suppressor protein 1 [K20128]
* DOK2 (112926832): docking protein 2 [K20234]
* GRIP1 (112922294): glutamate receptor-interacting protein [K20251]
* GRIP2 (112933716): glutamate receptor-interacting protein [K20251]
* CASKIN1 (112909063): CASK-interacting protein [K21952]
* CASKIN2 (112920793): CASK-interacting protein [K21952]
* 112919410: neural Wiskott-Aldrich syndrome protein [K23612]
* 112921713: neural Wiskott-Aldrich syndrome protein-like [K23612]
* WASL (112935061): neural Wiskott-Aldrich syndrome protein [K23612]
* SPTBN2 (112924201): spectrin beta, non-erythrocytic 2 [K23932]
* EPB41L3 (112925273): band 4.1-like protein 1/2/3 [K23961]
* EPB41L1 (112928195): band 4.1-like protein 1/2/3 [K23961]
* EPB41L2 (112930909): band 4.1-like protein 1/2/3 [K23961]
* MPP3 (112910651): MAGUK p55 subfamily member 3 [K24049]
* NPHS1 (112928471): nephrin [K24496]
* 112931943: myelin P2 protein [K24977]
* SLITRK1 (112910244): SLIT and NTRK-like protein 1 [K25832]
* SLITRK2 (112927654): SLIT and NTRK-like protein 2 [K25833]
* SLITRK3 (112926646): SLIT and NTRK-like protein 3 [K25834]
* SLITRK5 (112923771): SLIT and NTRK-like protein 5 [K25836]
* SLITRK6 (112910971): SLIT and NTRK-like protein 6 [K25837]
* KIRREL1 (112912067): Kirrel/Neph family protein [K25874]
* KIRREL3 (112920263): Kirrel/Neph family protein [K25874]
* KIRREL2 (112928321): Kirrel/Neph family protein [K25874]
* PPFIA2 (112914883): liprin-alpha [K26226]
* PPFIA1 (112924156): liprin-alpha [K26226]
* PPFIA3 (112931476): liprin-alpha [K26226]
* PPFIA4 (112934539): liprin-alpha [K26226]
* JAML (112920353): junctional adhesion molecule-like [K28137]
* PALS2 (112915711): MAGUK p55 subfamily member 6 [K28619]
